Non-homologous end-joining - Pseudonocardia broussonetiae
KEGG pathway pbro03450
Organism: Pseudonocardia broussonetiae (Prokaryotes > Bacteria > Actinomycetota > Pseudonocardia)
The steps and any description are KEGG's general ones. This genome's genes are matched to them by orthology.
Class: Genetic Information Processing > Replication and repair

Genes
- HOP40_06355: Ku protein [K10979]
- HOP40_06350: DNA ligase [K01971; EC 6.5.1.1]
- HOP40_18535: DNA ligase [K01971; EC 6.5.1.1]
- HOP40_25605: histidine kinase [K01971; EC 6.5.1.1]
- HOP40_28005: ATP-dependent DNA ligase [K01971; EC 6.5.1.1]
